Pathway: Limonene and pinene degradation - Gordonia mangrovi
KEGG pathway gmg00903
Organism: Gordonia mangrovi (Prokaryotes > Bacteria > Actinomycetota > Gordonia)
Derived from the reference map by orthology, which does not show that the pathway is active here.
Class: Metabolism > Metabolism of terpenoids and polyketides

## Reactions
  Perillyl aldehyde => Perillic acid. Perillyl aldehyde + H2O + NAD+ <=> Perillic acid + NADH + H+ (R06366, EC 1.2.1.3). Catalysed by aldehyde dehydrogenase (NAD+): NWF22_03815, NWF22_06200, NWF22_08915, NWF22_09090, NWF22_14520, NWF22_15035, NWF22_15495, NWF22_16660, NWF22_18325, NWF22_22750.
  Limonene-1,2-epoxide => Limonene-1,2-diol. Limonene-1,2-epoxide + H2O <=> Limonene-1,2-diol (R05784, EC 3.3.2.8). Catalysed by limonene-1,2-epoxide hydrolase: NWF22_18120.
  (4S)-Limonene-1,2-epoxide => (1R,2R,4S)-Limonene-1,2-diol. (4S)-Limonene-1,2-epoxide + H2O <=> (1R,2R,4S)-Limonene-1,2-diol (R09387, EC 3.3.2.8). Catalysed by limonene-1,2-epoxide hydrolase: NWF22_18120.
